A KEGG organism pathway
Organism: Bombiscardovia apis (Prokaryotes > Bacteria > Actinomycetota > Bombiscardovia)
The steps and any description are KEGG's general ones. This genome's genes are matched to them by orthology.
Only part of this genome's gene assignments is listed here.

Reactions
alpha-D-Ribose 1,2-cyclic phosphate 5-phosphate => D-Ribose 1,5-bisphosphate. alpha-D-Ribose 1,2-cyclic phosphate 5-phosphate + H2O <=> D-Ribose 1,5-bisphosphate (R10205, EC 3.1.4.55). Catalysed by phosphoribosyl 1,2-cyclic phosphate phosphodiesterase: KIMH_02430.

The pathway described above: Phosphonate and phosphinate metabolism - Bombiscardovia apis
KEGG pathway bapk00440
Class: Metabolism > Metabolism of other amino acids
